Path2Models BMID000000141889: Valine, leucine and isoleucine degradation
Organism: Leishmania braziliensis MHOM/BR/75/M2904
33 reactions and 28 genes.
The model assigns no subsystems; reactions are grouped by the KEGG pathway of their KEGG reaction, so a group may be only a fragment of its pathway. Arrows are two-way because the pipeline did not curate directions.

1. succinyl-CoA:acetoacetate CoA-transferase (MNXR3946_i), EC 2.8.3.5
   acetoacetate + succinyl-CoA(5-) <-> acetoacetyl-CoA(4-) + succinate(2-)  (intracellular)
   Genes: LBRM_33_2630

2. (S)-3-Hydroxy-3-methylglutaryl-CoA hydro-lyase (trans-3-methylglutaconyl-CoA-forming) (MNXR31881_i), EC 4.2.1.18
   H2O + 3-methylglutaconyl-CoA <-> (3S)-3-hydroxy-3-methylglutaryl-CoA(5-)  (intracellular)
   Genes: LBRM_34_0400

3. 3-Methylcrotonoyl-CoA:carbon-dioxide ligase (ADP-forming) (MNXR35990_i), EC 6.4.1.4
   H(+) + ADP + phosphate + 3-methylglutaconyl-CoA <-> ATP + 3-methylbut-2-enoyl-CoA + bicarbonate  (intracellular)
   Genes: LBRM_11_0370 or LBRM_31_3570

4. Propanoyl-CoA:carbon-dioxide ligase (ADP-forming) (MNXR4384_i), EC 6.4.1.3
   H(+) + (S)-methylmalonyl-CoA(5-) + ADP + phosphate <-> ATP + bicarbonate + propionyl-CoA(4-)  (intracellular)
   Genes: LBRM_01_0080 or LBRM_28_0510

5. acetyl-CoA:propanoyl-CoA 2-C-acetyltransferase (MNXR342_i), EC 2.3.1.16, 2.3.1.9
   CoA + 2-methylacetoacetyl-CoA(4-) <-> acetyl-CoA(4-) + propionyl-CoA(4-)  (intracellular)
   Genes: LBRM_31_1840

6. 3-Hydroxyisopentyl-CoA hydro-lyase (MNXR5605_i), EC 4.2.1.17
   H2O + 3-methylbut-2-enoyl-CoA <-> 3-hydroxyisovaleryl-CoA  (intracellular)
   Genes: LBRM_29_2280

7. 3-methylbutanoyl-CoA:(acceptor) 2,3-oxidoreductase (MNXR54968_i), EC 1.3.8.4, 1.3.8.7, 1.3.99.10, 1.3.99.3
   H(+) + isovaleryl-CoA + FAD <-> H(+) + FADH2 + 3-methylbut-2-enoyl-CoA  (intracellular)
   Genes: LBRM_27_1010 or LBRM_06_0850

8. (2S,3S)-3-Hydroxy-2-methylbutanoyl-CoA hydro-liase (MNXR1873_i), EC 4.2.1.17
   H2O + 2-methylbut-2-enoyl-CoA <-> (2S,3S)-3-hydroxy-2-methylbutanoyl-CoA(4-)  (intracellular)
   Genes: LBRM_29_2280

9. (2S,3S)-3-hydroxy-2-methylbutanoyl-CoA:NAD+ oxidoreductase (MNXR2909_i), EC 1.1.1.178, 1.1.1.35
   H(+) + NADH(2-) + 2-methylacetoacetyl-CoA(4-) <-> (2S,3S)-3-hydroxy-2-methylbutanoyl-CoA(4-) + NAD(+)  (intracellular)
   Genes: LBRM_35_1270

10. enzyme N6-(dihydrolipoyl)lysine:NAD+ oxidoreductase (MNXR60456_i), EC 1.8.1.4
   H(+) + NADH(2-) + Enzyme N6-(lipoyl)lysine <-> dihydrolipoylprotein + NAD(+)  (intracellular)
   Genes: LBRM_31_0230 or LBRM_31_2980 or LBRM_32_3600 or LBRM_27_0960 or LBRM_28_2620 or LBRM_35_3700 or LBRM_05_0180 or LBRM_21_1810 or LBRM_34_0090 or LBRM_18_1410 or LBRM_21_0610 or LBRM_35_2870

11. (S)-2-methylbutanoyl-CoA:enzyme N6-(dihydrolipoyl)lysine S-(2-methylbutanoyl)transferase (MNXR59455_i), EC 2.3.1.168
   dihydrolipoylprotein + 2-methylbutanoyl-CoA <-> CoA + [Dihydrolipoyllysine-residue (2-methylpropanoyl)transferase] S-(2-methylbutanoyl)dihydrolipoyllysine  (intracellular)
   Genes: LBRM_05_0180 or LBRM_21_1810 or LBRM_31_0230 or LBRM_31_2980 or LBRM_32_3600 or LBRM_34_0090

12. R07604 (MNXR60448_i), EC 1.2.4.4
   H(+) + [Dihydrolipoyllysine-residue (2-methylpropanoyl)transferase] S-(2-methylbutanoyl)dihydrolipoyllysine + Thiamine diphosphate <-> 2-Methyl-1-hydroxybutyl-TPP + Enzyme N6-(lipoyl)lysine  (intracellular)
   Genes: LBRM_21_1810 or LBRM_34_0090 or LBRM_05_0180 or LBRM_31_0230 or LBRM_31_2980 or LBRM_32_3600

13. R07603 (MNXR60447_i), EC 1.2.4.4
   2 H(+) + (S)-3-methyl-2-oxovalerate + Thiamine diphosphate <-> CO(2) + 2-Methyl-1-hydroxybutyl-TPP  (intracellular)
   Genes: LBRM_21_1810 or LBRM_34_0090 or LBRM_05_0180 or LBRM_31_0230 or LBRM_31_2980 or LBRM_32_3600

14. R07599 (MNXR60443_i), EC 1.2.4.4
   2 H(+) + 3-methyl-2-oxobutanoate + Thiamine diphosphate <-> CO(2) + 2-Methyl-1-hydroxypropyl-TPP  (intracellular)
   Genes: LBRM_21_1810 or LBRM_34_0090

15. R07600 (MNXR60444_i), EC 1.2.4.4
   H(+) + [Dihydrolipoyllysine-residue (2-methylpropanoyl)transferase] S-(2-methylpropanoyl)dihydrolipoyllysine + Thiamine diphosphate <-> 2-Methyl-1-hydroxypropyl-TPP + Enzyme N6-(lipoyl)lysine  (intracellular)
   Genes: LBRM_21_1810 or LBRM_34_0090

16. R07602 (MNXR60446_i), EC 1.2.4.4
   H(+) + [Dihydrolipoyllysine-residue (2-methylpropanoyl)transferase] S-(3-methylbutanoyl)dihydrolipoyllysine + Thiamine diphosphate <-> 3-Methyl-1-hydroxybutyl-TPP + Enzyme N6-(lipoyl)lysine  (intracellular)
   Genes: LBRM_21_1810 or LBRM_34_0090

17. R07601 (MNXR60445_i), EC 1.2.4.4
   2 H(+) + 4-methyl-2-oxopentanoate + Thiamine diphosphate <-> CO(2) + 3-Methyl-1-hydroxybutyl-TPP  (intracellular)
   Genes: LBRM_21_1810 or LBRM_34_0090

18. 2-methylpropanoyl-CoA:enzyme N6-(dihydrolipoyl)lysine S-(2-methylpropanoyl)transferase (MNXR15106_i), EC 2.3.1.168
   dihydrolipoylprotein + isobutyryl-CoA <-> CoA + [Dihydrolipoyllysine-residue (2-methylpropanoyl)transferase] S-(2-methylpropanoyl)dihydrolipoyllysine  (intracellular)
   Genes: LBRM_05_0180

19. 3-methylbutanoyl-CoA:enzyme N6-(dihydrolipoyl)lysine S-(3-methylbutanoyl)transferase (MNXR15557_i), EC 2.3.1.168
   dihydrolipoylprotein + isovaleryl-CoA <-> CoA + [Dihydrolipoyllysine-residue (2-methylpropanoyl)transferase] S-(3-methylbutanoyl)dihydrolipoyllysine  (intracellular)
   Genes: LBRM_05_0180

20. 3-Hydroxy-2-methylpropanoate:NAD+ oxidoreductase (MNXR2960_i), EC 1.1.1.31, 1.1.1.35
   3-hydroxy-2-isobutyrate + NAD(+) <-> H(+) + NADH(2-) + (S)-methylmalonate semialdehyde  (intracellular)
   Genes: LBRM_35_1270

21. (S)-Methylmalonate semialdehyde:NAD+ oxidoreductase (MNXR15472_i), EC 1.2.1.3
   H2O + NAD(+) + (S)-methylmalonate semialdehyde <-> 2 H(+) + NADH(2-) + methylmalonate(2-)  (intracellular)
   Genes: LBRM_25_1100

22. L-leucine:NAD+ oxidoreductase (deaminating) (MNXR5732_i), EC 1.4.1.9
   H(+) + NADH(2-) + NH4(+) + 4-methyl-2-oxopentanoate <-> L-leucine zwitterion + H2O + NAD(+)  (intracellular)
   Genes: LBRM_27_2210

23. L-Leucine:2-oxoglutarate aminotransferase (MNXR31792_i), EC 2.6.1.42, 2.6.1.6, 2.6.1.67
   4-methyl-2-oxopentanoate + L-glutamate <-> L-leucine zwitterion + 2-oxoglutarate  (intracellular)
   Genes: LBRM_27_2210

24. L-Valine:2-oxoglutarate aminotransferase (MNXR32586_i), EC 2.6.1.42, 2.6.1.6
   3-methyl-2-oxobutanoate + L-glutamate <-> L-valine zwitterion + 2-oxoglutarate  (intracellular)
   Genes: LBRM_27_2210

25. L-Isoleucine:2-oxoglutarate aminotransferase (MNXR31743_i), EC 2.6.1.42, 2.6.1.67
   2-oxoglutarate + L-isoleucine zwitterion <-> (S)-3-methyl-2-oxovalerate + L-glutamate  (intracellular)
   Genes: LBRM_27_2210

26. L-Isoleucine:oxygen oxidoreductase (deaminating) (MNXR5949_i), EC 1.4.3.2
   H2O + L-isoleucine zwitterion + dioxygen <-> NH4(+) + hydrogen peroxide + (S)-3-methyl-2-oxovalerate  (intracellular)
   Genes: LBRM_27_2210

27. L-Valine:NAD+ oxidoreductase(deaminating) (MNXR14818_i), EC 1.4.1.23, 1.4.1.9
   H(+) + NADH(2-) + NH4(+) + 3-methyl-2-oxobutanoate <-> L-valine zwitterion + H2O + NAD(+)  (intracellular)
   Genes: LBRM_27_2210

28. (R)-Methylmalonyl-CoA CoA-carbonylmutase (MNXR3604_i), EC 5.4.99.2
   succinyl-CoA(5-) <-> (R)-methylmalonyl-CoA(5-)  (intracellular)
   Genes: LBRM_27_0310

29. Methylmalonyl-CoA epimerase (MNXR3601_i), EC 5.1.99.1
   (R)-methylmalonyl-CoA(5-) <-> (S)-methylmalonyl-CoA(5-)  (intracellular)
   Genes: LBRM_26_0040

30. (S)-3-Hydroxyisobutyryl-CoA hydro-lyase (MNXR32870_i), EC 4.2.1.17
   H2O + methacrylyl-CoA <-> (S)-3-hydroxyisobutyryl-CoA  (intracellular)
   Genes: LBRM_29_2280

31. (S)-3-Hydroxyisobutyryl-CoA hydrolase (MNXR32754_i), EC 3.1.2.4
   H2O + (S)-3-hydroxyisobutyryl-CoA <-> H(+) + CoA + 3-hydroxy-2-isobutyrate  (intracellular)
   Genes: LBRM_32_3920

32. 2-methylpropanoyl-CoA:(acceptor) 2,3-oxidoreductase (MNXR59384_i), EC 1.3.8.1, 1.3.8.7, 1.3.99.-, 1.3.99.12
   AH2 + methacrylyl-CoA <-> isobutyryl-CoA + an oxidized electron acceptor  (intracellular)
   Genes: LBRM_06_0850

33. (S)-2-methylbutanoyl-CoA:acceptor 2,3-oxidoreductase (MNXR57763_i), EC 1.3.8.1, 1.3.8.7, 1.3.99.12, 1.3.99.2, 1.3.99.3
   AH2 + 2-methylbut-2-enoyl-CoA <-> 2-methylbutanoyl-CoA + an oxidized electron acceptor  (intracellular)
   Genes: LBRM_06_0850

Genes: LBRM_31_0230, LBRM_31_2980, LBRM_32_3600, LBRM_27_0960, LBRM_28_2620, LBRM_35_3700, LBRM_05_0180, LBRM_21_1810, LBRM_34_0090, LBRM_18_1410, LBRM_21_0610, LBRM_35_2870, LBRM_33_2630, LBRM_34_0400, LBRM_11_0370, LBRM_31_3570, LBRM_29_2280, LBRM_27_1010, LBRM_06_0850, LBRM_27_2210, LBRM_31_1840, LBRM_35_1270, LBRM_27_0310, LBRM_26_0040, LBRM_01_0080, LBRM_28_0510, LBRM_25_1100, LBRM_32_3920